Synthesis of 5-eicosatetraenoic acids

Organism: Mus musculus
Source: Reactome R-MMU-2142688; GO: lipoxygenase pathway (GO:0019372)

Inferred computationally, by protein orthology, from the curated human pathway; names of forms and residue numbers follow that pathway's proteins.

PMID: 19244215

Part of: Arachidonate metabolism

Steps (the source gives no order):

(1) Oxidation of arachidonic acid to 5-HpETE
Inputs: O2 + AA
Outputs: 5S-HpETE
Takes place in: cytosol
Enzyme or catalyst: ALOX5:ALOX5AP:LTC4S [nuclear envelope], oxidoreductase activity (active unit: p-S272-ALOX5 (Alox5)) (EC 1)
Where:
  AA = arachidonate
  ALOX5:ALOX5AP:LTC4S = complex of ALOX5AP trimer, LTC4S trimer, p-S272-ALOX5:Ca2+:Fe2+
  ALOX5AP trimer = complex of 3 Alox5ap
  LTC4S trimer = complex of 3 LTC4S
  p-S272-ALOX5:Ca2+:Fe2+ = complex of Fe2+, 2 Ca2+, p-S272-ALOX5 (Alox5)
  p-S272-ALOX5 (Alox5): with O-phospho-L-serine at 272
PMID: 3118366, 3164719, 3006030
Follows, from another pathway: ALOX5 is phosphorylated by MAPKAP2 (in Synthesis of Leukotrienes (LT) and Eoxins (EX))
Leads on, in another pathway, to: 5S-HpETE is dehydrated to LTA4 by ALOX5 (in Synthesis of Leukotrienes (LT) and Eoxins (EX))

(2) PON1,2,3:Ca2+ dimers hydrolyse 5-HETEL to 5-HETE
Inputs: H2O + 5-HETEL
Outputs: 5-HETE
Takes place in: extracellular region
Enzyme or catalyst: PON1,2,3:2xCa2+ dimers, acyl-L-homoserine-lactone lactonohydrolase activity (EC 3.1.1.81)
Where:
  5-HETEL = meadowlactone
  PON1,2,3:2xCa2+ dimers = any of PON1:2xCa2+ dimer, PON2:2xCa2+ dimer, PON3:2xCa2+ dimer
  PON1:2xCa2+ dimer = complex of 2 PON1, 4 Ca2+
  PON2:2xCa2+ dimer = complex of 2 PON2, 4 Ca2+
  PON3:2xCa2+ dimer = complex of 2 PON3, 4 Ca2+
PMID: 19082953, 15772423

Genes (6): Alox5, Alox5ap, Ltc4s, Pon1, Pon2, Pon3